EMBL GEMs Nostoc punctiforme PCC 73102 ATCC 29133 PCC 73102: Glycerophospholipid metabolism
Organism: Nostoc punctiforme PCC 73102 ATCC 29133 PCC 73102
99 reactions and 15 genes.
The model file names no subsystems; reactions are grouped by the subsystem or pathway that their identifiers have in BiGG, VMH, KEGG or MetaCyc, so a group may be only a fragment of its pathway.

1. Acyl-(acyl carrier protein):phosphate acyltransferase (C12:0) (ACPPAT120)
   Dodecanoyl-ACP (n-C12:0ACP) + H+ + Phosphate → Acyl carrier protein + Dodecanoly-phosphate (n-C12:0)  (cytosol)
   Genes: WP_012406928.1

2. Acylphosphatase (C12:0) (APH120)
   Dodecanoly-phosphate (n-C12:0) + H2O → Dodecanoate (n-C12:0) + 2 H+ + Phosphate  (cytosol)
   Genes: WP_012407781.1

3. 2-acyl-glycerophospho-ethanolamine acyltransferase (n-C12:0) (2AGPEAT120)
   2-Acyl-sn-glycero-3-phosphoethanolamine (n-C12:0) + ATP + Dodecanoate (n-C12:0) → AMP + Phosphatidylethanolamine (didodecanoyl, n-C12:0) + Diphosphate  (cytosol)
   Genes: WP_041566355.1

4. 2-acyl-glycerophospho-glycerol acyltransferase (n-C12:0) (2AGPGAT120)
   2-Acyl-sn-glycero-3-phosphoglycerol (n-C12:0) + ATP + Dodecanoate (n-C12:0) → AMP + Phosphatidylglycerol (didodecanoyl, n-C12:0) + Diphosphate  (cytosol)
   Genes: WP_041566355.1

5. Acyl-(acyl carrier protein):phosphate acyltransferase (C14:0) (ACPPAT140)
   H+ + Myristoyl-ACP (n-C14:0ACP) + Phosphate → Acyl carrier protein + Tetradecanoyl-phosphate (n-C14:0)  (cytosol)
   Genes: WP_012406928.1

6. Acylphosphatase (C14:0) (APH140)
   H2O + Tetradecanoyl-phosphate (n-C14:0) → 2 H+ + Phosphate + Tetradecanoate (n-C14:0)  (cytosol)
   Genes: WP_012407781.1

7. 2-acyl-glycerophospho-ethanolamine acyltransferase (n-C14:0) (2AGPEAT140)
   2-Acyl-sn-glycero-3-phosphoethanolamine (n-C14:0) + ATP + Tetradecanoate (n-C14:0) → AMP + Phosphatidylethanolamine (ditetradecanoyl, n-C14:0) + Diphosphate  (cytosol)
   Genes: WP_041566355.1

8. 2-acyl-glycerophospho-glycerol acyltransferase (n-C14:0) (2AGPGAT140)
   2-Acyl-sn-glycero-3-phosphoglycerol (n-C14:0) + ATP + Tetradecanoate (n-C14:0) → AMP + Phosphatidylglycerol (ditetradecanoyl, n-C14:0) + Diphosphate  (cytosol)
   Genes: WP_041566355.1

9. Acyl-(acyl carrier protein):phosphate acyltransferase (C14:1) (ACPPAT141)
   H+ + Phosphate + Cis-tetradec-7-enoyl-[acyl-carrier protein] (n-C14:1) → Acyl carrier protein + Tetradecanoyl-phosphate (n-C14:1)  (cytosol)
   Genes: WP_012406928.1

10. Acyl-phosphate:glycerol-3-phosphate acyltransferase (C14:1) (APG3PAT141)
   Glycerol 3-phosphate + Tetradecanoyl-phosphate (n-C14:1) → 1-tetradec-7-enoyl-sn-glycerol 3-phosphate + H+ + Phosphate  (cytosol)

11. 1-tetradec-7-enoyl-sn-glycerol 3-phosphate O-acyltransferase (n-C14:1) (AGPAT141), EC 2.3.1.51
   1-tetradec-7-enoyl-sn-glycerol 3-phosphate + Cis-tetradec-7-enoyl-[acyl-carrier protein] (n-C14:1) → Acyl carrier protein + 1,2-ditetradec-7-enoyl-sn-glycerol 3-phosphate  (cytosol)
   Genes: WP_083782423.1

12. Acylphosphatase (C14:1) (APH141)
   H2O + Tetradecanoyl-phosphate (n-C14:1) → 2 H+ + Phosphate + Tetradecenoate (n-C14:1)  (cytosol)
   Genes: WP_012407781.1

13. 2-acyl-glycerophospho-ethanolamine acyltransferase (n-C14:1) (2AGPEAT141)
   2-Acyl-sn-glycero-3-phosphoethanolamine (n-C14:1) + ATP + Tetradecenoate (n-C14:1) → AMP + Phosphatidylethanolamine (ditetradec-7-enoyl, n-C14:1) + Diphosphate  (cytosol)
   Genes: WP_041566355.1

14. Acyl-(acyl carrier protein):phosphate acyltransferase (C16:0) (ACPPAT160)
   H+ + Palmitoyl-ACP (n-C16:0ACP) + Phosphate → Acyl carrier protein + Hexadecanoyl-phosphate (n-C16:0)  (cytosol)
   Genes: WP_012406928.1

15. Acylphosphatase (C16:0) (APH160)
   H2O + Hexadecanoyl-phosphate (n-C16:0) → 2 H+ + Hexadecanoate (n-C16:0) + Phosphate  (cytosol)
   Genes: WP_012407781.1

16. 2-acyl-glycerophospho-ethanolamine acyltransferase (n-C16:0) (2AGPEAT160), EC 2.3.1.40
   2-Acyl-sn-glycero-3-phosphoethanolamine (n-C16:0) + ATP + Hexadecanoate (n-C16:0) → AMP + Phosphatidylethanolamine (dihexadecanoyl, n-C16:0) + Diphosphate  (cytosol)
   Genes: WP_041566355.1

17. 2-acyl-glycerophospho-glycerol acyltransferase (n-C16:0) (2AGPGAT160)
   2-Acyl-sn-glycero-3-phosphoglycerol (n-C16:0) + ATP + Hexadecanoate (n-C16:0) → AMP + Phosphatidylglycerol (dihexadecanoyl, n-C16:0) + Diphosphate  (cytosol)
   Genes: WP_041566355.1

18. Acyl-(acyl carrier protein):phosphate acyltransferase (C16:1) (ACPPAT161)
   H+ + Cis-hexadec-9-enoyl-[acyl-carrier protein] (n-C16:1) + Phosphate → Acyl carrier protein + Hexadecanoyl-phosphate (n-C16:1)  (cytosol)
   Genes: WP_012406928.1

19. Acylphosphatase (C16:1) (APH161)
   H2O + Hexadecanoyl-phosphate (n-C16:1) → 2 H+ + Hexadecenoate (n-C16:1) + Phosphate  (cytosol)
   Genes: WP_012407781.1

20. 2-acyl-glycerophospho-ethanolamine acyltransferase (n-C16:1) (2AGPEAT161)
   2-Acyl-sn-glycero-3-phosphoethanolamine (n-C16:1) + ATP + Hexadecenoate (n-C16:1) → AMP + Phosphatidylethanolamine (dihexadec-9enoyl, n-C16:1) + Diphosphate  (cytosol)
   Genes: WP_041566355.1

21. 2-acyl-glycerophospho-glycerol acyltransferase (n-C16:1) (2AGPGAT161)
   2-Acyl-sn-glycero-3-phosphoglycerol (n-C16:1) + ATP + Hexadecenoate (n-C16:1) → AMP + Phosphatidylglycerol (dihexadec-9-enoyl, n-C16:1) + Diphosphate  (cytosol)
   Genes: WP_041566355.1

22. Acyl-(acyl carrier protein):phosphate acyltransferase (C18:0) (ACPPAT180)
   H+ + Octadecanoyl-ACP (n-C18:0ACP) + Phosphate → Acyl carrier protein + Octadecanoyl-phosphate (n-C18:0)  (cytosol)
   Genes: WP_012406928.1

23. Acylphosphatase (C18:0) (APH180)
   H2O + Octadecanoyl-phosphate (n-C18:0) → 2 H+ + Octadecanoate (n-C18:0) + Phosphate  (cytosol)
   Genes: WP_012407781.1

24. 2-acyl-glycerophospho-ethanolamine acyltransferase (n-C18:0) (2AGPEAT180), EC 2.3.1.40
   2-Acyl-sn-glycero-3-phosphoethanolamine (n-C18:0) + ATP + Octadecanoate (n-C18:0) → AMP + Phosphatidylethanolamine (dioctadecanoyl, n-C18:0) + Diphosphate  (cytosol)
   Genes: WP_041566355.1

25. Acyl-(acyl carrier protein):phosphate acyltransferase (C18:1) (ACPPAT181)
   H+ + Cis-octadec-11-enoyl-[acyl-carrier protein] (n-C18:1) + Phosphate → Acyl carrier protein + Octadecanoyl-phosphate (n-C18:1)  (cytosol)
   Genes: WP_012406928.1

26. Acylphosphatase (C18:1) (APH181)
   H2O + Octadecanoyl-phosphate (n-C18:1) → 2 H+ + Octadecenoate (n-C18:1) + Phosphate  (cytosol)
   Genes: WP_012407781.1

27. 2-acyl-glycerophospho-ethanolamine acyltransferase (n-C18:1) (2AGPEAT181)
   2-Acyl-sn-glycero-3-phosphoethanolamine (n-C18:1) + ATP + Octadecenoate (n-C18:1) → AMP + Phosphatidylethanolamine (dioctadec-11-enoyl, n-C18:1) + Diphosphate  (cytosol)
   Genes: WP_041566355.1

28. 2-acyl-glycerophospho-glycerol acyltransferase (n-C18:1) (2AGPGAT181)
   2-Acyl-sn-glycero-3-phosphoglycerol (n-C18:1) + ATP + Octadecenoate (n-C18:1) → AMP + Phosphatidylglycerol (dioctadec-11-enoyl, n-C18:1) + Diphosphate  (cytosol)
   Genes: WP_041566355.1

29. Diacylglycerol kinase (n-C12:0) (DAGK120)
   1,2-Diacyl-sn-glycerol (didodecanoyl, n-C12:0) + ATP → ADP + H+ + 1,2-didodecanoyl-sn-glycerol 3-phosphate  (cytosol)
   Genes: WP_012408078.1

30. Diacylglycerol kinase (n-C16:0) (DAGK160), EC 2.7.1.107
   1,2-Diacyl-sn-glycerol (dihexadecanoyl, n-C16:0) + ATP → ADP + H+ + 1,2-dihexadecanoyl-sn-glycerol 3-phosphate  (cytosol)
   Genes: WP_012408078.1

31. CDP-diacylglycerol synthetase (n-C16:0) (DASYN160), EC 2.7.7.41
   CTP + H+ + 1,2-dihexadecanoyl-sn-glycerol 3-phosphate → CDP-1,2-dihexadecanoylglycerol + Diphosphate  (cytosol)
   Genes: WP_041565708.1

32. Phosphatidylglycerol synthase (n-C16:0) (PGSA160), EC 2.7.8.5
   CDP-1,2-dihexadecanoylglycerol + Glycerol 3-phosphate → CMP + H+ + Phosphatidylglycerophosphate (dihexadecanoyl, n-C16:0)  (cytosol)
   Genes: WP_012409098.1

33. Phosphatidylserine syntase (n-C16:0) (PSSA160), EC 2.7.8.8
   CDP-1,2-dihexadecanoylglycerol + L-Serine → CMP + H+ + Phosphatidylserine (dihexadecanoyl, n-C16:0)  (cytosol)

34. Phosphatidylserine decarboxylase (n-C16:0) (PSD160), EC 4.1.1.65
   H+ + Phosphatidylserine (dihexadecanoyl, n-C16:0) → CO2 + Phosphatidylethanolamine (dihexadecanoyl, n-C16:0)  (cytosol)

35. Diacylglycerol kinase (n-C16:1) (DAGK161)
   1,2-Diacyl-sn-glycerol (dihexadec-9-enoyl, n-C16:1) + ATP → ADP + H+ + 1,2-dihexadec-9-enoyl-sn-glycerol 3-phosphate  (cytosol)
   Genes: WP_012408078.1

36. CDP-diacylglycerol synthetase (n-C16:1) (DASYN161), EC 2.7.7.41
   CTP + H+ + 1,2-dihexadec-9-enoyl-sn-glycerol 3-phosphate → CDP-1,2-dihexadec-9-enoylglycerol + Diphosphate  (cytosol)
   Genes: WP_041565708.1

37. Phosphatidylglycerol synthase (n-C16:1) (PGSA161), EC 2.7.8.5
   CDP-1,2-dihexadec-9-enoylglycerol + Glycerol 3-phosphate → CMP + H+ + Phosphatidylglycerophosphate (dihexadec-9-enoyl, n-C16:1)  (cytosol)
   Genes: WP_012409098.1

38. Diacylglycerol kinase (n-C18:0) (DAGK180)
   1,2-Diacyl-sn-glycerol (dioctadecanoyl, n-C18:0) + ATP → ADP + H+ + 1,2-dioctadecanoyl-sn-glycerol 3-phosphate  (cytosol)
   Genes: WP_012408078.1

39. CDP-diacylglycerol synthetase (n-C18:0) (DASYN180), EC 2.7.7.41
   CTP + H+ + 1,2-dioctadecanoyl-sn-glycerol 3-phosphate → CDP-1,2-dioctadecanoylglycerol + Diphosphate  (cytosol)
   Genes: WP_041565708.1

40. Phosphatidylglycerol synthase (n-C18:0) (PGSA180), EC 2.7.8.5
   CDP-1,2-dioctadecanoylglycerol + Glycerol 3-phosphate → CMP + H+ + Phosphatidylglycerophosphate (dioctadecanoyl, n-C18:0)  (cytosol)
   Genes: WP_012409098.1

41. Phosphatidylglycerol phosphate phosphatase (n-C18:0) (PGPP180), EC 3.1.3.27
   H2O + Phosphatidylglycerophosphate (dioctadecanoyl, n-C18:0) → Phosphatidylglycerol (dioctadecanoyl, n-C18:0) + Phosphate  (cytosol)

42. Phosphatidylserine syntase (n-C18:0) (PSSA180), EC 2.7.8.8
   CDP-1,2-dioctadecanoylglycerol + L-Serine → CMP + H+ + Phosphatidylserine (dioctadecanoyl, n-C18:0)  (cytosol)

43. Phosphatidylserine decarboxylase (n-C18:0) (PSD180), EC 4.1.1.65
   H+ + Phosphatidylserine (dioctadecanoyl, n-C18:0) → CO2 + Phosphatidylethanolamine (dioctadecanoyl, n-C18:0)  (cytosol)

44. Lysophospholipase L2 (2-acylglycerophosphotidate, n-C12:0) (LPLIPAL2A120), EC 3.1.1.5
   2-dodecanoyl-sn-glycerol 3-phosphate + H2O → Dodecanoate (n-C12:0) + Glycerol 3-phosphate + 2 H+  (cytosol)

45. Glycerol-3-phosphate acyltransferase (C12:0) (G3PAT120), EC 2.3.1.15
   Dodecanoyl-ACP (n-C12:0ACP) + Glycerol 3-phosphate → 1-dodecanoyl-sn-glycerol 3-phosphate + Acyl carrier protein  (cytosol)
   Genes: WP_012406928.1

46. 1-tetradecanoyl-sn-glycerol 3-phosphate O-acyltransferase (n-C12:0) (AGPAT120), EC 2.3.1.51
   1-dodecanoyl-sn-glycerol 3-phosphate + Dodecanoyl-ACP (n-C12:0ACP) → Acyl carrier protein + 1,2-didodecanoyl-sn-glycerol 3-phosphate  (cytosol)
   Genes: WP_083782423.1

47. Glycerol-3-phosphate acyltransferase (C14:0) (G3PAT140), EC 2.3.1.15
   Glycerol 3-phosphate + Myristoyl-ACP (n-C14:0ACP) → 1-tetradecanoyl-sn-glycerol 3-phosphate + Acyl carrier protein  (cytosol)
   Genes: WP_012406928.1

48. 1-tetradecanoyl-sn-glycerol 3-phosphate O-acyltransferase (n-C14:0) (AGPAT140), EC 2.3.1.51
   1-tetradecanoyl-sn-glycerol 3-phosphate + Myristoyl-ACP (n-C14:0ACP) → Acyl carrier protein + 1,2-ditetradecanoyl-sn-glycerol 3-phosphate  (cytosol)
   Genes: WP_083782423.1

49. Phosphatidate phosphatase (n-C14:0) (PAPA140)
   H2O + 1,2-ditetradecanoyl-sn-glycerol 3-phosphate → 1,2-Diacyl-sn-glycerol (ditetradecanoyl, n-C14:0) + Phosphate  (cytosol)

50. Diacylglycerol kinase (n-C14:0) (DAGK140)
   1,2-Diacyl-sn-glycerol (ditetradecanoyl, n-C14:0) + ATP → ADP + H+ + 1,2-ditetradecanoyl-sn-glycerol 3-phosphate  (cytosol)
   Genes: WP_012408078.1

51. Glycerol-3-phosphate acyltransferase (C16:0) (G3PAT160), EC 2.3.1.15
   Glycerol 3-phosphate + Palmitoyl-ACP (n-C16:0ACP) → 1-hexadecanoyl-sn-glycerol 3-phosphate + Acyl carrier protein  (cytosol)
   Genes: WP_012406928.1 or WP_012410608.1 or WP_012411004.1

52. 1-hexadecanoyl-sn-glycerol 3-phosphate O-acyltransferase (n-C16:0) (AGPAT160), EC 2.3.1.51
   1-hexadecanoyl-sn-glycerol 3-phosphate + Palmitoyl-ACP (n-C16:0ACP) → Acyl carrier protein + 1,2-dihexadecanoyl-sn-glycerol 3-phosphate  (cytosol)
   Genes: WP_012410264.1 or WP_041565817.1 or WP_083782423.1

53. Glycerol-3-phosphate acyltransferase (C16:1) (G3PAT161), EC 2.3.1.15
   Glycerol 3-phosphate + Cis-hexadec-9-enoyl-[acyl-carrier protein] (n-C16:1) → 1-hexadec-9-enoyl-sn-glycerol 3-phosphate + Acyl carrier protein  (cytosol)
   Genes: WP_012406928.1 or WP_012410608.1 or WP_012411004.1

54. 1-hexadec-7-enoyl-sn-glycerol 3-phosphate O-acyltransferase (n-C16:1) (AGPAT161), EC 2.3.1.51
   1-hexadec-9-enoyl-sn-glycerol 3-phosphate + Cis-hexadec-9-enoyl-[acyl-carrier protein] (n-C16:1) → Acyl carrier protein + 1,2-dihexadec-9-enoyl-sn-glycerol 3-phosphate  (cytosol)
   Genes: WP_041565817.1 or WP_083782423.1

55. Glycerol-3-phosphate acyltransferase (C18:0) (G3PAT180), EC 2.3.1.15
   Glycerol 3-phosphate + Octadecanoyl-ACP (n-C18:0ACP) → 1-octadecanoyl-sn-glycerol 3-phosphate + Acyl carrier protein  (cytosol)
   Genes: WP_012406928.1 or WP_012410608.1 or WP_012411004.1

56. 1-octadecanoyl-sn-glycerol 3-phosphate O-acyltransferase (n-C18:0) (AGPAT180), EC 2.3.1.51
   1-octadecanoyl-sn-glycerol 3-phosphate + Octadecanoyl-ACP (n-C18:0ACP) → Acyl carrier protein + 1,2-dioctadecanoyl-sn-glycerol 3-phosphate  (cytosol)
   Genes: WP_041565817.1 or WP_083782423.1

57. Glycerol-3-phosphate acyltransferase (C18:1) (G3PAT181), EC 2.3.1.15
   Glycerol 3-phosphate + Cis-octadec-11-enoyl-[acyl-carrier protein] (n-C18:1) → 1-octadec-11-enoyl-sn-glycerol 3-phosphate + Acyl carrier protein  (cytosol)
   Genes: WP_012406928.1 or WP_012410608.1 or WP_012411004.1

58. 1-octadec-7-enoyl-sn-glycerol 3-phosphate O-acyltransferase (n-C18:1) (AGPAT181), EC 2.3.1.51
   1-octadec-11-enoyl-sn-glycerol 3-phosphate + Cis-octadec-11-enoyl-[acyl-carrier protein] (n-C18:1) → Acyl carrier protein + 1,2-dioctadec-11-enoyl-sn-glycerol 3-phosphate  (cytosol)
   Genes: WP_041565817.1 or WP_083782423.1

59. CDP-diacylglycerol synthetase (n-C18:1) (DASYN181), EC 2.7.7.41
   CTP + H+ + 1,2-dioctadec-11-enoyl-sn-glycerol 3-phosphate → CDP-1,2-dioctadec-11-enoylglycerol + Diphosphate  (cytosol)
   Genes: WP_041565708.1

60. Phosphatidylglycerol synthase (n-C18:1) (PGSA181), EC 2.7.8.5
   CDP-1,2-dioctadec-11-enoylglycerol + Glycerol 3-phosphate → CMP + H+ + Phosphatidylglycerophosphate (dioctadec-11-enoyl, n-C18:1)  (cytosol)
   Genes: WP_012409098.1

61. Glycerol-3-phosphate dehydrogenase (NAD) (G3PD1), EC 1.1.1.94
   Glycerol 3-phosphate + NAD+ ⇌ Dihydroxyacetone phosphate + H+ + NADH  (cytosol)
   Genes: WP_012407748.1 or WP_012407826.1

62. Lysophospholipase L2 (2-acylglycerophosphotidate, n-C14:0) (LPLIPAL2A140), EC 3.1.1.5
   2-tetradecanoyl-sn-glycerol 3-phosphate + H2O → Glycerol 3-phosphate + 2 H+ + Tetradecanoate (n-C14:0)  (cytosol)

63. Lysophospholipase L2 (2-acylglycerophosphotidate, n-C14:1) (LPLIPAL2A141), EC 3.1.1.5
   2-tetradec-7-enoyl-sn-glycerol 3-phosphate + H2O → Glycerol 3-phosphate + 2 H+ + Tetradecenoate (n-C14:1)  (cytosol)

64. Lysophospholipase L2 (2-acylglycerophosphoethanolamine, n-C16:0) (LPLIPAL2E160), EC 3.1.1.5
   2-Acyl-sn-glycero-3-phosphoethanolamine (n-C16:0) + H2O → Sn-Glycero-3-phosphoethanolamine + H+ + Hexadecanoate (n-C16:0)  (cytosol)
   Genes: WP_012410649.1

65. Glycerophosphodiester phosphodiesterase (Glycerophosphoethanolamine) (GPDDA2), EC 3.1.4.46
   Sn-Glycero-3-phosphoethanolamine + H2O → Ethanolamine + Glycerol 3-phosphate + H+  (cytosol)
   Genes: WP_012406997.1

66. Lysophospholipase L2 (2-acylglycerophosphoethanolamine, n-C18:0) (LPLIPAL2E180), EC 3.1.1.5
   2-Acyl-sn-glycero-3-phosphoethanolamine (n-C18:0) + H2O → Sn-Glycero-3-phosphoethanolamine + H+ + Octadecanoate (n-C18:0)  (cytosol)
   Genes: WP_012410649.1

67. Lysophospholipase L2 (2-acylglycerophosphoglycerol, n-C18:1) (LPLIPAL2G181)
   2-Acyl-sn-glycero-3-phosphoglycerol (n-C18:1) + H2O → Glycerophosphoglycerol + H+ + Octadecenoate (n-C18:1)  (cytosol)

68. Glycerophosphodiester phosphodiesterase (Glycerophosphoglycerol) (GPDDA4), EC 3.1.4.46
   Glycerophosphoglycerol + H2O → Glycerol + Glycerol 3-phosphate + H+  (cytosol)

69. Phosphatidate phosphatase (periplasmic, n-C12:0) (PAPA120pp)
   H2O + 1,2-didodecanoyl-sn-glycerol 3-phosphate → 1,2-Diacyl-sn-glycerol (didodecanoyl, n-C12:0) + Phosphate  (periplasm)

70. Phosphatidylglycerol phosphate phosphatase (periplasm, n-C16:0) (PGPP160pp), EC 3.1.3.27
   H2O + Phosphatidylglycerophosphate (dihexadecanoyl, n-C16:0) → Phosphatidylglycerol (dihexadecanoyl, n-C16:0) + Phosphate  (periplasm)

71. Cardiolipin synthase (periplasmic, n-C16:0) (CLPNS160pp)
   2 Phosphatidylglycerol (dihexadecanoyl, n-C16:0) ⇌ Cardiolipin (tetrahexadecanoyl, n-C16:0) + Glycerol  (periplasm)

72. Cardiolipin hydrolase (periplasm, n-C16:0) (CLPNH160pp)
   Cardiolipin (tetrahexadecanoyl, n-C16:0) + H2O → H+ + 1,2-dihexadecanoyl-sn-glycerol 3-phosphate + Phosphatidylglycerol (dihexadecanoyl, n-C16:0)  (periplasm)

73. Phosphatidate phosphatase (periplasmic, n-C16:0) (PAPA160pp), EC 3.1.3.4
   H2O + 1,2-dihexadecanoyl-sn-glycerol 3-phosphate → 1,2-Diacyl-sn-glycerol (dihexadecanoyl, n-C16:0) + Phosphate  (periplasm)

74. Phospholipase A1 (phosphatidylglycerol, n-C16:0) (periplasm) (PLIPA1G160pp)
   H2O + Phosphatidylglycerol (dihexadecanoyl, n-C16:0) → 2-Acyl-sn-glycero-3-phosphoglycerol (n-C16:0) + H+ + Hexadecanoate (n-C16:0)  (periplasm)

75. Cardiolipin synthase (periplasmic, n-C16:1) (CLPNS161pp)
   2 Phosphatidylglycerol (dihexadec-9-enoyl, n-C16:1) ⇌ Cardiolipin (tetrahexadec-9-enoyl, n-C16:1) + Glycerol  (periplasm)

76. Cardiolipin hydrolase (periplasm, n-C16:1) (CLPNH161pp)
   Cardiolipin (tetrahexadec-9-enoyl, n-C16:1) + H2O → H+ + 1,2-dihexadec-9-enoyl-sn-glycerol 3-phosphate + Phosphatidylglycerol (dihexadec-9-enoyl, n-C16:1)  (periplasm)

77. Phosphatidate phosphatase (periplasmic, n-C16:1) (PAPA161pp)
   H2O + 1,2-dihexadec-9-enoyl-sn-glycerol 3-phosphate → 1,2-Diacyl-sn-glycerol (dihexadec-9-enoyl, n-C16:1) + Phosphate  (periplasm)

78. Phospholipase A2 (phosphatidate, n-C16:1) (periplasm) (PLIPA2A161pp)
   H2O + 1,2-dihexadec-9-enoyl-sn-glycerol 3-phosphate → 1-hexadec-9-enoyl-sn-glycerol 3-phosphate + H+ + Hexadecenoate (n-C16:1)  (periplasm)

79. Lysophospholipase L1 (2-acylglycerophosphotidate, n-C16:1) (periplasm) (LPLIPAL1A161pp)
   1-hexadec-9-enoyl-sn-glycerol 3-phosphate + H2O → Glycerol 3-phosphate + H+ + Hexadecenoate (n-C16:1)  (periplasm)

80. Phospholipase A1 (phosphatidylglycerol, n-C16:1) (periplasm) (PLIPA1G161pp)
   H2O + Phosphatidylglycerol (dihexadec-9-enoyl, n-C16:1) → 2-Acyl-sn-glycero-3-phosphoglycerol (n-C16:1) + H+ + Hexadecenoate (n-C16:1)  (periplasm)

81. Cardiolipin synthase (periplasmic, n-C18:0) (CLPNS180pp)
   2 Phosphatidylglycerol (dioctadecanoyl, n-C18:0) ⇌ Cardiolipin (tetraoctadecanoyl, n-C18:0) + Glycerol  (periplasm)

82. Cardiolipin hydrolase (periplasm, n-C18:0) (CLPNH180pp)
   Cardiolipin (tetraoctadecanoyl, n-C18:0) + H2O → H+ + 1,2-dioctadecanoyl-sn-glycerol 3-phosphate + Phosphatidylglycerol (dioctadecanoyl, n-C18:0)  (periplasm)

83. Phosphatidate phosphatase (periplasmic, n-C18:0) (PAPA180pp)
   H2O + 1,2-dioctadecanoyl-sn-glycerol 3-phosphate → 1,2-Diacyl-sn-glycerol (dioctadecanoyl, n-C18:0) + Phosphate  (periplasm)

84. Phosphatidylglycerol phosphate phosphatase (periplasm, n-C16:1) (PGPP161pp), EC 3.1.3.27
   H2O + Phosphatidylglycerophosphate (dihexadec-9-enoyl, n-C16:1) → Phosphatidylglycerol (dihexadec-9-enoyl, n-C16:1) + Phosphate  (periplasm)

85. Phosphatidylglycerol phosphate phosphatase (periplasm, n-C18:0) (PGPP180pp), EC 3.1.3.27
   H2O + Phosphatidylglycerophosphate (dioctadecanoyl, n-C18:0) → Phosphatidylglycerol (dioctadecanoyl, n-C18:0) + Phosphate  (periplasm)

86. Phosphatidylglycerol phosphate phosphatase (periplasm, n-C18:1) (PGPP181pp), EC 3.1.3.27
   H2O + Phosphatidylglycerophosphate (dioctadec-11-enoyl, n-C18:1) → Phosphatidylglycerol (dioctadec-11-enoyl, n-C18:1) + Phosphate  (periplasm)

87. Phospholipase A1 (phosphatidylglycerol, n-C18:1) (periplasm) (PLIPA1G181pp)
   H2O + Phosphatidylglycerol (dioctadec-11-enoyl, n-C18:1) → 2-Acyl-sn-glycero-3-phosphoglycerol (n-C18:1) + H+ + Octadecenoate (n-C18:1)  (periplasm)

88. Phospholipase A1 (phosphatidate, n-C12:0) (periplasm) (PLIPA1A120pp), EC 3.1.1.32
   H2O + 1,2-didodecanoyl-sn-glycerol 3-phosphate → 2-dodecanoyl-sn-glycerol 3-phosphate + Dodecanoate (n-C12:0)  (periplasm)

89. Phospholipase A1 (phosphatidate, n-C14:0) (periplasm) (PLIPA1A140pp), EC 3.1.1.32
   H2O + 1,2-ditetradecanoyl-sn-glycerol 3-phosphate → 2-tetradecanoyl-sn-glycerol 3-phosphate + Tetradecanoate (n-C14:0)  (periplasm)

90. Phospholipase A1 (phosphatidate, n-C14:1) (periplasm) (PLIPA1A141pp), EC 3.1.1.32
   H2O + 1,2-ditetradec-7-enoyl-sn-glycerol 3-phosphate → 2-tetradec-7-enoyl-sn-glycerol 3-phosphate + Tetradecenoate (n-C14:1)  (periplasm)

91. Phospholipase A1 (phosphatidylethanolamine, n-C12:0) (periplasm) (PLIPA1E120pp)
   H2O + Phosphatidylethanolamine (didodecanoyl, n-C12:0) → 2-Acyl-sn-glycero-3-phosphoethanolamine (n-C12:0) + Dodecanoate (n-C12:0) + H+  (periplasm)

92. Phospholipase A1 (phosphatidylethanolamine, n-C14:0) (periplasm) (PLIPA1E140pp)
   H2O + Phosphatidylethanolamine (ditetradecanoyl, n-C14:0) → 2-Acyl-sn-glycero-3-phosphoethanolamine (n-C14:0) + H+ + Tetradecanoate (n-C14:0)  (periplasm)

93. Phospholipase A1 (phosphatidylethanolamine, n-C14:1) (periplasm) (PLIPA1E141pp)
   H2O + Phosphatidylethanolamine (ditetradec-7-enoyl, n-C14:1) → 2-Acyl-sn-glycero-3-phosphoethanolamine (n-C14:1) + H+ + Tetradecenoate (n-C14:1)  (periplasm)

94. Phospholipase A1 (phosphatidylethanolamine, n-C16:0) (periplasm) (PLIPA1E160pp), EC 3.1.1.32
   H2O + Phosphatidylethanolamine (dihexadecanoyl, n-C16:0) → 2-Acyl-sn-glycero-3-phosphoethanolamine (n-C16:0) + H+ + Hexadecanoate (n-C16:0)  (periplasm)

95. Phospholipase A1 (phosphatidylethanolamine, n-C16:1) (periplasm) (PLIPA1E161pp)
   H2O + Phosphatidylethanolamine (dihexadec-9enoyl, n-C16:1) → 2-Acyl-sn-glycero-3-phosphoethanolamine (n-C16:1) + H+ + Hexadecenoate (n-C16:1)  (periplasm)

96. Phospholipase A1 (phosphatidylethanolamine, n-C18:0) (periplasm) (PLIPA1E180pp), EC 3.1.1.32
   H2O + Phosphatidylethanolamine (dioctadecanoyl, n-C18:0) → 2-Acyl-sn-glycero-3-phosphoethanolamine (n-C18:0) + H+ + Octadecanoate (n-C18:0)  (periplasm)

97. Phospholipase A1 (phosphatidylethanolamine, n-C18:1) (periplasm) (PLIPA1E181pp)
   H2O + Phosphatidylethanolamine (dioctadec-11-enoyl, n-C18:1) → 2-Acyl-sn-glycero-3-phosphoethanolamine (n-C18:1) + H+ + Octadecenoate (n-C18:1)  (periplasm)

98. Phospholipase A1 (phosphatidylglycerol, n-C12:0) (periplasm) (PLIPA1G120pp)
   H2O + Phosphatidylglycerol (didodecanoyl, n-C12:0) → 2-Acyl-sn-glycero-3-phosphoglycerol (n-C12:0) + Dodecanoate (n-C12:0) + H+  (periplasm)

99. Phospholipase A1 (phosphatidylglycerol, n-C14:0) (periplasm) (PLIPA1G140pp)
   H2O + Phosphatidylglycerol (ditetradecanoyl, n-C14:0) → 2-Acyl-sn-glycero-3-phosphoglycerol (n-C14:0) + H+ + Tetradecanoate (n-C14:0)  (periplasm)

Genes: WP_041566355.1, WP_012406928.1, WP_083782423.1, WP_012410264.1, WP_041565817.1, WP_012407781.1, WP_012408078.1, WP_041565708.1, WP_012410608.1, WP_012411004.1, WP_012407748.1, WP_012407826.1, WP_012406997.1, WP_012410649.1, WP_012409098.1